Tetrahydrofolate interconversion in Streptantibioticus cattleyicolor NRRL 8057 = DSM 46488

Class: One-carbon metabolism. Proteins placed by automatic annotation (unreviewed entries).

Member: glycine hydroxymethyltransferase (EC 2.1.2.1). Genes: glyA (SCATT_41740, F8JQ82), glyA (SCATT_42870, F8JRF7), glyA (SCATT_37390, F8K0C6)
  (6R)-5,10-methylene-5,6,7,8-tetrahydrofolate + glycine + H2O = (6S)-5,6,7,8-tetrahydrofolate + L-serine [RHEA:15481]
Member: methylenetetrahydrofolate reductase (NADH) (EC 1.5.1.54); methylenetetrahydrofolate reductase [NAD(P)H] (EC 1.5.1.20). Genes: SCATT_12240 (F8K0T1)
  (6S)-5-methyl-5,6,7,8-tetrahydrofolate + NAD(+) = (6R)-5,10-methylene-5,6,7,8-tetrahydrofolate + NADH + H(+) [RHEA:19821]
Member: methylenetetrahydrofolate dehydrogenase (NADP(+)) (EC 1.5.1.5); methenyltetrahydrofolate cyclohydrolase (EC 3.5.4.9). Genes: folD (SCATT_36990, F8K086)
  (6R)-5,10-methylene-5,6,7,8-tetrahydrofolate + NADP(+) = (6R)-5,10-methenyltetrahydrofolate + NADPH [RHEA:22812]
  (6R)-5,10-methenyltetrahydrofolate + H2O = (6R)-10-formyltetrahydrofolate + H(+) [RHEA:23700]
Member: methenyltetrahydrofolate cyclohydrolase (EC 3.5.4.9); methylenetetrahydrofolate dehydrogenase (NADP(+)) (EC 1.5.1.5). Genes: folD (SCATT_56640, F8JTU6)
  (6R)-5,10-methenyltetrahydrofolate + H2O = (6R)-10-formyltetrahydrofolate + H(+) [RHEA:23700]
  (6R)-5,10-methylene-5,6,7,8-tetrahydrofolate + NADP(+) = (6R)-5,10-methenyltetrahydrofolate + NADPH [RHEA:22812]
